Glyoxylate and dicarboxylate metabolism in unclassified Ruminococcaceae (metagenomic species pangenome msp_1150)
Subsystem of Gut microbiome atlas model msp_1150, a genome-scale metabolic model of unclassified Ruminococcaceae (metagenomic species pangenome msp_1150). It holds 7 reactions.
The model file names no subsystems; reactions are grouped by the subsystem or pathway that their identifiers have in BiGG, VMH, KEGG or MetaCyc, so a group may be only a fragment of its pathway.

1. 4-Hydroxy-2-oxoglutarate glyoxylate-lyase, EC 4.1.3.16, 4.1.1.3, 4.1.2.14
   4-Hydroxy-2-oxoglutarate -> Pyruvate + Glyoxalate  (cytosol)

2. Glycolate:NAD+ oxidoreductase, EC 1.1.1.26, 1.1.1.29
   NADH + Glyoxalate + H+ -> NAD + Glycolate  (cytosol)

3. (S)-2-Hydroxy-acid:oxygen 2-oxidoreductase, EC 1.1.3.15
   O2 + Glycolate -> H2O2 + Glyoxalate  (cytosol)

4. 2-Phosphoglycolate phosphohydrolase, EC 3.1.3.18
   H2O + 2-Phosphoglycolate -> Phosphate + H+ + Glycolate  (cytosol)

5. Glycol:NAD+ oxidoreductase, EC 1.1.1.77
   NAD + 1,2-Ethanediol <-> NADH + H+ + Glycolaldehyde  (cytosol)

6. glycolaldehyde:NAD+ oxidoreductase, EC 1.2.1.21
   H2O + NAD + Glycolaldehyde -> NADH + 2 H+ + Glycolate  (cytosol)

7. L-Glutamate:ferredoxin oxidoreductase (transaminating), EC 1.4.7.1
   2-Oxoglutarate + L-Glutamine + 2 H+ + 2 Reducedferredoxin -> 2 L-Glutamate + 2 Oxidizedferredoxin  (cytosol)